Organism: Triticum turgidum
Source: MapMan bin assignment (PLAZA 5.0)

Genes assigned to this bin (4):
TRITD1Av1G219210 TRITD1Bv1G217740 TRITD3Av1G156300 TRITD3Bv1G137370

MapMan bin: Cytoskeleton organisation > microtubular network > microtubule dynamics > cortical microtubule organisation > regulatory protein (IPGA)
Identifier: 20.1.5.4.3
Parent bin: Cytoskeleton organisation > microtubular network > microtubule dynamics > cortical microtubule organisation
